MapMan bin: Photosynthesis > calvin cycle > ribose 5-phosphate isomerase
Species: Brassica oleracea
Database: MapMan bin assignment (PLAZA 5.0)
Identifier: 1.2.9
Parent bin: Photosynthesis > calvin cycle

Genes assigned to this bin (1):
- BolC1t05725H
